# H2az1
Organism: Mus musculus (translated from human by orthology)
Evidence: text mining, prediction, high-throughput screens or automatic expansion of pathway diagrams; not curated as such by hand
Identifier: P0C0S6
Protein name: Histone H2A.Z

Text-mined or predicted regulation:
Esr1 (Estrogen receptor) induces transcription of H2az1 [ExTRI; PMID 19515975, 20023423, 23108396]
Ctcf (Transcriptional repressor CTCF) induces transcription of H2az1 [ExTRI, PAZAR, DoRothEA confidence D; PMID 22201124]
Fos (Protein c-Fos) regulates transcription of H2az1 [ENCODE-proximal, PAZAR, DoRothEA confidence D; PMID 20139302]
Foxn1 (Forkhead box protein N1) induces transcription of H2az1 [ExTRI; PMID 20332092]
Kat5 (Histone acetyltransferase KAT5) induces transcription of H2az1 [ExTRI; PMID 20351180]
Myb induces transcription of H2az1 [ExTRI, GEREDB; PMID 17931383]
Tp63 (Tumor protein 63) induces transcription of H2az1 [ExTRI; PMID 23324337]
Transcription factors without a cited paper, each regulates transcription of H2az1: Cebpa, Egr1, Ets1, Gata3, Mitf, Prdm14, Runx1, Stat1 [PAZAR, DoRothEA confidence D]; E2f1 [ENCODE-proximal, PAZAR, DoRothEA confidence D]; E2f2 [ARACNe-GTEx, RegNetwork, TRED, DoRothEA confidence D]; Irf3, Mybl2, Zzz3 [ReMap, DoRothEA confidence D]; Nfya, Nfyb, Rad21, Sp2, Tbp [ENCODE-proximal]